Tetrahydrofolate biosynthesis in Sphingobium psychrophilum

Class: Cofactor biosynthesis. Proteins placed by automatic annotation (unreviewed entries).

Sub-pathway: 7,8-dihydrofolate from 2-amino-4-hydroxy-6-hydroxymethyl-7,8-dihydropteridine diphosphate and 4-aminobenzoate
Step 2 of 2: tetrahydrofolate synthase (EC 6.3.2.17). Genes: HHL08_11235 (A0A7X9WVP8)
  (6S)-5,6,7,8-tetrahydrofolyl-(gamma-L-Glu)(n) + L-glutamate + ATP = (6S)-5,6,7,8-tetrahydrofolyl-(gamma-L-Glu)(n+1) + ADP + phosphate + H(+) [RHEA:10580]

Sub-pathway: 5,6,7,8-tetrahydrofolate from 7,8-dihydrofolate
Step 1 of 1: dihydrofolate reductase (EC 1.5.1.3). Genes: HHL08_07380 (A0A7X9WUW1)
  (6S)-5,6,7,8-tetrahydrofolate + NADP(+) = 7,8-dihydrofolate + NADPH + H(+) [RHEA:15009]

Not placed at a step:
Other members. Genes: folK (HHL08_11545, A0A7X9WVP6)
